Menaquinone biosynthesis in Hyphomicrobium album

Class: Quinol/quinone metabolism. Proteins placed by automatic annotation (unreviewed entries).

Sub-pathway: menaquinol from 1,4-dihydroxy-2-naphthoate
Step 2 of 2: demethylmenaquinone methyltransferase (EC 2.1.1.163); 2-methoxy-6-polyprenyl-1,4-benzoquinol methylase (EC 2.1.1.201). Genes: ubiE (GIW81_12400, A0A6I3KN01)
  a 2-demethylmenaquinol + S-adenosyl-L-methionine = a menaquinol + S-adenosyl-L-homocysteine + H(+) [RHEA:42640]
  a 2-methoxy-6-(all-trans-polyprenyl)benzene-1,4-diol + S-adenosyl-L-methionine = a 5-methoxy-2-methyl-3-(all-trans-polyprenyl)benzene-1,4-diol + S-adenosyl-L-homocysteine + H(+) [RHEA:28286]
